# External stimuli response > virus > tobamovirus multiplication > small GTPase (ARL8)

Organism: Glycine max
Source: MapMan bin assignment (PLAZA 5.0)

Genes assigned to this bin (5):
LOC100305570, LOC100499793, LOC100526879, LOC100776101, LOC100801039

Identifier: 26.11.2.4
Parent bin: External stimuli response > virus > tobamovirus multiplication
